Peptidoglycan biosynthesis in Actinoplanes missouriensis 431

Class: Cell wall biogenesis. Proteins placed by automatic annotation (unreviewed entries).

Member: D-alanine--D-alanine ligase (EC 6.3.2.4). Genes: ddl (AMIS_70830, I0HH16), ddl (AMIS_81160, I0HJZ9)
  2 D-alanine + ATP = D-alanyl-D-alanine + ADP + phosphate + H(+) [RHEA:11224]
Member: UDP-N-acetylmuramate dehydrogenase (EC 1.3.1.98). Genes: murB (AMIS_76600, I0HIP3)
  UDP-N-acetyl-alpha-D-muramate + NADP(+) = UDP-N-acetyl-3-O-(1-carboxyvinyl)-alpha-D-glucosamine + NADPH + H(+) [RHEA:12248]
Member: UDP-N-acetylglucosamine 1-carboxyvinyltransferase (EC 2.5.1.7). Genes: murA (AMIS_14070, I0H0U0), murA (AMIS_71860, I0HHB9)
  phosphoenolpyruvate + UDP-N-acetyl-alpha-D-glucosamine = UDP-N-acetyl-3-O-(1-carboxyvinyl)-alpha-D-glucosamine + phosphate [RHEA:18681]
Member: UDP-N-acetylmuramate--L-alanine ligase (EC 6.3.2.8). Genes: murC (AMIS_15240, I0H157)
  UDP-N-acetyl-alpha-D-muramate + L-alanine + ATP = UDP-N-acetyl-alpha-D-muramoyl-L-alanine + ADP + phosphate + H(+) [RHEA:23372]
Member: UDP-N-acetylmuramoyl-L-alanyl-D-glutamate--2,6-diaminopimelate ligase (EC 6.3.2.13). Genes: murE (AMIS_15190, I0H152)
  UDP-N-acetyl-alpha-D-muramoyl-L-alanyl-D-glutamate + meso-2,6-diaminopimelate + ATP = UDP-N-acetyl-alpha-D-muramoyl-L-alanyl-gamma-D-glutamyl-meso-2,6-diaminopimelate + ADP + phosphate + H(+) [RHEA:23676]
Member: UDP-N-acetylmuramoyl-tripeptide--D-alanyl-D-alanine ligase (EC 6.3.2.10). Genes: murF (AMIS_15200, I0H153)
  D-alanyl-D-alanine + UDP-N-acetyl-alpha-D-muramoyl-L-alanyl-gamma-D-glutamyl-meso-2,6-diaminopimelate + ATP = UDP-N-acetyl-alpha-D-muramoyl-L-alanyl-gamma-D-glutamyl-meso-2,6-diaminopimeloyl-D-alanyl-D-alanine + ADP + phosphate + H(+) [RHEA:28374]
Member: phospho-N-acetylmuramoyl-pentapeptide-transferase (EC 2.7.8.13). Genes: mraY (AMIS_15210, I0H154)
  UDP-N-acetyl-alpha-D-muramoyl-L-alanyl-gamma-D-glutamyl-meso-2,6-diaminopimeloyl-D-alanyl-D-alanine + di-trans,octa-cis-undecaprenyl phosphate = di-trans,octa-cis-undecaprenyl diphospho-N-acetyl-alpha-D-muramoyl-L-alanyl-D-glutamyl-meso-2,6-diaminopimeloyl-D-alanyl-D-alanine + UMP [RHEA:28386]
Member: undecaprenyldiphospho-muramoylpentapeptide beta-N-acetylglucosaminyltransferase (EC 2.4.1.227). Genes: murG (AMIS_15230, I0H156)
  di-trans,octa-cis-undecaprenyl diphospho-N-acetyl-alpha-D-muramoyl-L-alanyl-D-glutamyl-meso-2,6-diaminopimeloyl-D-alanyl-D-alanine + UDP-N-acetyl-alpha-D-glucosamine = di-trans,octa-cis-undecaprenyl diphospho-[N-acetyl-alpha-D-glucosaminyl-(1->4)]-N-acetyl-alpha-D-muramoyl-L-alanyl-D-glutamyl-meso-2,6-diaminopimeloyl-D-alanyl-D-alanine + UDP + H(+) [RHEA:31227]
Member: lipid II isoglutaminyl synthase (glutamine-hydrolyzing) (EC 6.3.5.13); glutaminase (EC 3.5.1.2). Genes: gatD (AMIS_15120, I0H145)
  beta-D-GlcNAc-(1->4)-Mur2Ac(oyl-L-Ala-gamma-D-Glu-L-Lys-D-Ala-D-Ala)-di-trans,octa-cis-undecaprenyl diphosphate + L-glutamine + ATP + H2O = beta-D-GlcNAc-(1->4)-Mur2Ac(oyl-L-Ala-D-isoglutaminyl-L-Lys-D-Ala-D-Ala)-di-trans,octa-cis-undecaprenyl diphosphate + L-glutamate + ADP + phosphate + H(+) [RHEA:57928]
  L-glutamine + H2O = L-glutamate + NH4(+) [RHEA:15889]
Member: lipid II isoglutaminyl synthase (glutamine-hydrolyzing) (EC 6.3.5.13). Genes: murT (AMIS_15130, I0H146)
  beta-D-GlcNAc-(1->4)-Mur2Ac(oyl-L-Ala-gamma-D-Glu-L-Lys-D-Ala-D-Ala)-di-trans,octa-cis-undecaprenyl diphosphate + L-glutamine + ATP + H2O = beta-D-GlcNAc-(1->4)-Mur2Ac(oyl-L-Ala-D-isoglutaminyl-L-Lys-D-Ala-D-Ala)-di-trans,octa-cis-undecaprenyl diphosphate + L-glutamate + ADP + phosphate + H(+) [RHEA:57928]
  beta-D-GlcNAc-(1->4)-Mur2Ac(oyl-L-Ala-gamma-D-O-P-Glu-L-Lys-D-Ala-D-Ala)-di-trans,octa-cis-undecaprenyl diphosphate + NH4(+) = beta-D-GlcNAc-(1->4)-Mur2Ac(oyl-L-Ala-D-isoglutaminyl-L-Lys-D-Ala-D-Ala)-di-trans,octa-cis-undecaprenyl diphosphate + phosphate + H(+) [RHEA:57932]
  beta-D-GlcNAc-(1->4)-Mur2Ac(oyl-L-Ala-gamma-D-Glu-L-Lys-D-Ala-D-Ala)-di-trans,octa-cis-undecaprenyl diphosphate + ATP = beta-D-GlcNAc-(1->4)-Mur2Ac(oyl-L-Ala-gamma-D-O-P-Glu-L-Lys-D-Ala-D-Ala)-di-trans,octa-cis-undecaprenyl diphosphate + ADP [RHEA:59488]
Member: UDP-N-acetyl-alpha-D-muramoyl-L-alanyl-L-glutamate epimerase (EC 5.1.1.23). Genes: murL (AMIS_16900, I0H1M3)
  UDP-N-acetyl-alpha-D-muramoyl-L-alanyl-L-glutamate + ATP + H2O = UDP-N-acetyl-alpha-D-muramoyl-L-alanyl-D-glutamate + AMP + diphosphate + H(+) [RHEA:58812]
Member: UDP-N-acetylmuramoyl-L-alanine--L-glutamate ligase (EC 6.3.2.53). Genes: murD2 (AMIS_16910, I0H1M4)
  UDP-N-acetyl-alpha-D-muramoyl-L-alanine + L-glutamate + ATP = UDP-N-acetyl-alpha-D-muramoyl-L-alanyl-L-glutamate + ADP + phosphate + H(+) [RHEA:58816]
Other members. Genes: AMIS_1610 (I0GX94), AMIS_9780 (I0GZL1), AMIS_9790 (I0GZL2), AMIS_37160 (I0H7E9), AMIS_49740 (I0HB07), AMIS_52370 (I0HBS0)
